# Dorso-ventral axis formation - Anopheles marshallii
KEGG pathway amrs04320
Organism: Anopheles marshallii (Eukaryotes > Animals > Insects > Diptera)
Derived from the reference map by orthology, which does not show that the pathway is active here.
Only part of this genome's gene assignments is listed here.
Class: Organismal Systems > Development and regeneration

## Interactions and regulation (reference wiring, genes placed by orthology)
- Egfr activates drk.
- Sos binds drk.
- Ras85D binds drk.
- Ras85D activates 128710785 [BRAF].
- 128710785 [BRAF] phosphorylates Dsor1.
- Dsor1 phosphorylates rl.
- rl phosphorylates pnt.
- pnt inhibits 128710494 [BR-C].

## Genes
- 128713257: protein argonaute-3 [K02156]
- 128710494: broad-complex core protein [K02174]
- 128712086: bruno [K02177]
- enc (128710769): a component of the cytoplasm (encore) [K02360]
- N (128718593): Notch 1 [K02599]
- pnt (128710476): C-ets-1 [K02678]
- Sos (128715790): son of sevenless [K03099]
- Egfr (128715573): epidermal growth factor receptor [K04361; EC 2.7.10.1]
- drk (128715077): growth factor receptor-bound protein 2 [K04364]
- 128710785: B-Raf proto-oncogene serine/threonine-protein kinase [K04365; EC 2.7.11.1]
- Dsor1 (128715045): mitogen-activated protein kinase kinase 1 [K04368; EC 2.7.12.2]
- rl (128714049): mitogen-activated protein kinase 1/3 [K04371; EC 2.7.11.24]
- Ras85D (128709723): GTPase KRas [K07827]
